Cell cycle organisation > mitosis and meiosis > meiotic recombination > meiotic double strand break initiation > meiotic topoisomerase-VI complex > component b/MTOP6b
Salvia bowleyana, MapMan bin assignment (PLAZA 5.0)

Identifier: 13.3.5.2.1.2
Parent bin: Cell cycle organisation > mitosis and meiosis > meiotic recombination > meiotic double strand break initiation > meiotic topoisomerase-VI complex

Genes assigned to this bin (1):
- SalBow1G6981
